L-phenylalanine degradation in Croceibacter atlanticus HTCC2559

Class: Amino-acid degradation. Proteins placed by automatic annotation (unreviewed entries).

Other members. Genes: CA2559_09238 (A3U8S0)
